Organism: Coffea canephora
Source: MapMan bin assignment (PLAZA 5.0)

NAD-dependent glycerol-3-phosphate dehydrogenase (2):
Cc02_g30060, Cc06_g18090

Glycerol-3-phosphate acyltransferase (5):
Cc00_g19870, Cc02_g07550, Cc02_g38130, Cc06_g01530, Cc11_g13770

Glycerol-3-phosphate acyltransferase (2):
Cc09_g10610, Cc08_g00700

Lysophosphatidate acyltransferase (4):
Cc02_g17890, Cc00_g04860, Cc10_g03380, Cc06_g16600

MapMan bin: Lipid metabolism > glycerolipid biosynthesis > phosphatidate > endoplasmic reticulum phosphatidate biosynthesis
Identifier: 5.2.1.2
Parent bin: Lipid metabolism > glycerolipid biosynthesis > phosphatidate
Child terms with annotated genes: Lipid metabolism > glycerolipid biosynthesis > phosphatidate > endoplasmic reticulum phosphatidate biosynthesis > NAD-dependent glycerol-3-phosphate dehydrogenase (2); Lipid metabolism > glycerolipid biosynthesis > phosphatidate > endoplasmic reticulum phosphatidate biosynthesis > glycerol-3-phosphate acyltransferase (GPAT4-8) (5); Lipid metabolism > glycerolipid biosynthesis > phosphatidate > endoplasmic reticulum phosphatidate biosynthesis > glycerol-3-phosphate acyltransferase (GPAT9) (2); Lipid metabolism > glycerolipid biosynthesis > phosphatidate > endoplasmic reticulum phosphatidate biosynthesis > lysophosphatidate acyltransferase (LPAT) (4)
